2763670.3 (emmamglass/ProbioticsAndWomensHealth): Butanoate metabolism
Organism: Coprococcus hominis (ex Arizal et al. 2022)
3 reactions and 3 genes.
The model file names no subsystems; reactions are grouped by the subsystem or pathway that their identifiers have in BiGG, VMH, KEGG or MetaCyc, so a group may be only a fragment of its pathway.
Gene identifiers with a prefix, such as med:MELS_0437, appear to be sequence matches in KEGG and can belong to other species.

1. RXN-8889, EC 2.8.3.-
   4-Hydroxybutanoate + Acetyl-CoA <=> Acetate + 4-Hydroxybutyryl-CoA  (cytosol)
   Genes: med:MELS_0437

2. Butanoyl-Coa:Phosphate Butanoyltransferase, EC 2.3.1.19
   Phosphate + Butyryl-CoA <=> Butanoylphosphate + CoA  (cytosol)
   Genes: bpb:bpr_I2324

3. Atp:Butanoate 1-Phosphotransferase, EC 2.7.2.7
   Butyrate + ATP <=> ADP + Butanoylphosphate  (cytosol)
   Genes: coo:CCU_15910